Organism: Mus musculus (translated from human by orthology)

Regulation collected from pathway and interaction resources:
Ar (Androgen receptor) regulates transcription of [this gene product] [HTRIdb; PMID 20610535]

Target: Sfxn2
Identifier: Q925N2
Protein name: Sideroflexin-2